EMBL GEMs Mycobacterium bohemicum DSM 44277: Transport, extracellular
Organism: Mycobacterium bohemicum DSM 44277
28 reactions and 16 genes.
The model file names no subsystems; reactions are grouped by the subsystem or pathway that their identifiers have in BiGG, VMH, KEGG or MetaCyc, so a group may be only a fragment of its pathway.

1. Acetaldehyde reversible transport
   Acetaldehyde [extracellular space] <-> Acetaldehyde [cytosol]
   Genes: none (spontaneous)

2. Acetate reversible transport via proton symport
   Acetate [extracellular space] + H+ [extracellular space] <-> Acetate [cytosol] + H+ [cytosol]

3. L alanine reversible transport via proton symport
   L-Alanine [extracellular space] + H+ [extracellular space] <-> L-Alanine [cytosol] + H+ [cytosol]
   Genes: WP_085181234.1

4. L arganine reversible transport via proton symport
   L-Arginine [extracellular space] + H+ [extracellular space] -> L-Arginine [cytosol] + H+ [cytosol]
   Genes: WP_090350334.1 or (WP_085181592.1 and WP_085182457.1)

5. ARGtiDF
   L-Arginine [extracellular space] <-> L-Arginine [cytosol]
   Genes: WP_085182902.1

6. Butyrate transport via proton symport, reversible
   Butyrate (n-C4:0) [extracellular space] + H+ [extracellular space] <-> Butyrate (n-C4:0) [cytosol] + H+ [cytosol]

7. Benzoate transport (diffusion)
   Benzoate [extracellular space] <-> Benzoate [cytosol]
   Genes: none (spontaneous)

8. CAATPS
   ATP [cytosol] + 2 Calcium [cytosol] + H2O [cytosol] -> ADP [cytosol] + Phosphate [cytosol] + 2 Calcium [extracellular space] + H+ [extracellular space]
   Genes: WP_090350239.1

9. CO2 transporter via diffusion
   CO2 [extracellular space] <-> CO2 [cytosol]
   Genes: none (spontaneous)

10. Deoxyribose transport via ABC system
   ATP [cytosol] + H2O [cytosol] + Deoxyribose [extracellular space] -> ADP [cytosol] + H+ [cytosol] + Phosphate [cytosol] + Deoxyribose [cytosol]

11. Ethanolamine transport via diffusion  extracellular
   Ethanolamine [extracellular space] <-> Ethanolamine [cytosol]

12. Formate transport via diffusion
   Formate [extracellular space] <-> Formate [cytosol]

13. Glyceraldehyde facilitated diffusion
   D-Glyceraldehyde [extracellular space] <-> D-Glyceraldehyde [cytosol]

14. Guanine transport
   Guanine [extracellular space] <-> Guanine [cytosol]

15. H2O transport via diffusion
   H2O [extracellular space] <-> H2O [cytosol]
   Genes: none (spontaneous)

16. H2St
   Hydrogen sulfide [extracellular space] <-> Hydrogen sulfide [cytosol]
   Genes: none (spontaneous)

17. Potassium reversible transport  via proton symport
   H+ [extracellular space] + Potassium [extracellular space] -> H+ [cytosol] + Potassium [cytosol]
   Genes: WP_085181329.1 or WP_085182052.1

18. Lactose transport via proton symport
   H+ [extracellular space] + Lactose [extracellular space] <-> H+ [cytosol] + Lactose [cytosol]

19. L lactate reversible transport via proton symport
   H+ [extracellular space] + L-Lactate [extracellular space] <-> H+ [cytosol] + L-Lactate [cytosol]
   Genes: WP_085181751.1

20. LYStiDF
   L-Lysine [extracellular space] <-> L-Lysine [cytosol]
   Genes: WP_085182902.1

21. Sodium proton antiporter  HNA is 11
   Sodium [cytosol] + H+ [extracellular space] -> H+ [cytosol] + Sodium [extracellular space]
   Genes: WP_085179107.1 or WP_085181247.1 or WP_090350374.1

22. Ammonia reversible transport
   Ammonium [extracellular space] <-> Ammonium [cytosol]
   Genes: WP_085180046.1 or WP_090350497.1 (can also be spontaneous)

23. NO transport (diffusion)
   Nitric oxide [extracellular space] <-> Nitric oxide [cytosol]

24. O2 transport  diffusion
   O2 [extracellular space] <-> O2 [cytosol]
   Genes: none (spontaneous)

25. Ornithine transport via diffusion
   Ornithine [extracellular space] <-> Ornithine [cytosol]
   Genes: WP_085182902.1

26. L proline reversible transport via proton symport
   H+ [extracellular space] + L-Proline [extracellular space] <-> H+ [cytosol] + L-Proline [cytosol]
   Genes: WP_085180000.1

27. Pyruvate transport in via proton symport
   H+ [extracellular space] + Pyruvate [extracellular space] <-> H+ [cytosol] + Pyruvate [cytosol]
   Genes: WP_085181751.1

28. Spermidine transport out via proton antiport
   Spermidine [cytosol] + H+ [extracellular space] -> H+ [cytosol] + Spermidine [extracellular space]
   Genes: WP_085179199.1

Genes: WP_085181234.1, WP_090350334.1, WP_085181592.1, WP_085182457.1, WP_085182902.1, WP_090350239.1, WP_085181329.1, WP_085182052.1, WP_085181751.1, WP_085179107.1, WP_085181247.1, WP_090350374.1, WP_085180046.1, WP_090350497.1, WP_085180000.1, WP_085179199.1